Organism: Avicennia marina
Source: MapMan bin assignment (PLAZA 5.0)

Genes assigned to this bin (1):
- MSTRG.9428

MapMan bin: Protein homeostasis > protein quality control > smallHsp holdase chaperone activities > class-M-II protein
Identifier: 19.1.8.9
Parent bin: Protein homeostasis > protein quality control > smallHsp holdase chaperone activities
